Adenosylcobalamin biosynthesis in Sinorhizobium glycinis

Class: Cofactor biosynthesis. Proteins placed by automatic annotation (unreviewed entries).

Sub-pathway: cob(II)yrinate a,c-diamide from precorrin-2 (aerobic route)
Step 9 of 10: hydrogenobyrinic acid a,c-diamide synthase (glutamine-hydrolyzing) (EC 6.3.5.9). Genes: cobB (AU381_16275, A0A178Y6D1)
  hydrogenobyrinate + 2 L-glutamine + 2 ATP + 2 H2O = hydrogenobyrinate a,c-diamide + 2 L-glutamate + 2 ADP + 2 phosphate + 2 H(+) [RHEA:12544]

Sub-pathway: adenosylcobalamin from cob(II)yrinate a,c-diamide
Step 2 of 7: corrinoid adenosyltransferase (EC 2.5.1.17). Genes: AU381_16300 (A0A178Y5P0), AU381_08885 (A0A178Y7S1)
  2 cob(II)yrinate a,c diamide + reduced [electron-transfer flavoprotein] + 2 ATP = 2 adenosylcob(III)yrinate a,c-diamide + 2 triphosphate + oxidized [electron-transfer flavoprotein] + 3 H(+) [RHEA:11528]
  2 cob(II)alamin + reduced [electron-transfer flavoprotein] + 2 ATP = 2 adenosylcob(III)alamin + 2 triphosphate + oxidized [electron-transfer flavoprotein] + 3 H(+) [RHEA:28671]
Step 5 of 7: adenosylcobinamide-phosphate guanylyltransferase (EC 2.7.7.62); adenosylcobinamide kinase (EC 2.7.1.156). Genes: AU381_16315 (A0A178Y579)
  adenosylcob(III)inamide phosphate + GTP + H(+) = adenosylcob(III)inamide-GDP + diphosphate [RHEA:22712]
  adenosylcob(III)inamide + GTP = adenosylcob(III)inamide phosphate + GDP + H(+) [RHEA:15765]
  adenosylcob(III)inamide + ATP = adenosylcob(III)inamide phosphate + ADP + H(+) [RHEA:15769]
Step 7 of 7: adenosylcobinamide-GDP ribazoletransferase (EC 2.7.8.26). Genes: cobS (AU381_15985, A0A178Y518)
  alpha-ribazole + adenosylcob(III)inamide-GDP = adenosylcob(III)alamin + GMP + H(+) [RHEA:16049]
  alpha-ribazole 5'-phosphate + adenosylcob(III)inamide-GDP = adenosylcob(III)alamin 5'-phosphate + GMP + H(+) [RHEA:23560]

Not placed at a step:
Member: threonine-phosphate decarboxylase (EC 4.1.1.81). Genes: AU381_16270 (A0A178Y5K7)
  O-phospho-L-threonine + H(+) = (R)-1-aminopropan-2-yl phosphate + CO2 [RHEA:11492]
Other members. Genes: AU381_13125 (A0A178XR17), AU381_13140 (A0A178XR18), AU381_13135 (A0A178XR25), cobH (AU381_13115, A0A178XR84), AU381_13120 (A0A178XR98), AU381_13130 (A0A178XRR3), cobD (AU381_16265, A0A178Y575), cobQ (AU381_16330, A0A178Y5L6)
